Carbohydrate-active enzymes of one genome, by CAZy family (locus or protein name [GenBank protein]).
Glycoside Hydrolases (GH) in 398 proteins; GlycosylTransferases (GT) in 112 proteins; Polysaccharide Lyases (PL) in 43 proteins; Carbohydrate Esterases (CE) in 59 proteins; Auxiliary Activitys (AA) in 92 proteins; Carbohydrate-Binding Modules (CBM) in 99 proteins

GH1 (4): CLUP02_11497 [UQC85998.1]; CLUP02_11642 [UQC86142.1]; CLUP02_04560 [UQC79081.1]; CLUP02_03594 [UQC78120.1]
GH2 (7): CLUP02_11287 [UQC85788.1]; CLUP02_07577 (fragment) [UQC82091.1]; CLUP02_13136 [UQC87618.1]; CLUP02_00529 [UQC73882.1]; CLUP02_11917 [UQC86416.1]; CLUP02_07149 [UQC81663.1]; CLUP02_18194 [UQC76680.1]
GH3 (30): CLUP02_04620 [UQC79141.1]; CLUP02_00269 [UQC73624.1]; CLUP02_06527 [UQC81041.1]; CLUP02_10147 [UQC84651.1]; CLUP02_11628 [UQC86128.1]; CLUP02_06979 [UQC81493.1]; CLUP02_09428 (fragment) [UQC83932.1]; CLUP02_16803 [UQC91269.1]; CLUP02_09429 (fragment) [UQC83933.1]; CLUP02_07131 [UQC81645.1]; CLUP02_17876 [UQC76363.1]; CLUP02_00267 [UQC73622.1]; CLUP02_01627 (fragment) [UQC74974.1]; CLUP02_04327 [UQC78850.1]; CLUP02_07706 [UQC82219.1]; CLUP02_13830 [UQC88307.1]; CLUP02_04785 [UQC79306.1]; CLUP02_02484 [UQC77018.1]; CLUP02_18227 (fragment) [UQC76712.1]; CLUP02_16088 [UQC90558.1]; CLUP02_00571 [UQC73924.1]; CLUP02_11370 [UQC85871.1]; CLUP02_09757 [UQC84261.1]; CLUP02_18222 [UQC76707.1]; CLUP02_09368 [UQC83872.1]; CLUP02_15865 [UQC90335.1]; CLUP02_05847 [UQC80364.1]; CLUP02_13432 [UQC87911.1]; CLUP02_00007 (fragment) [UQC73363.1]; CLUP02_09554 (fragment) [UQC84058.1]
GH3+GH78 (1): CLUP02_04549 [UQC79070.1]
GH5 (19): CLUP02_06497 [UQC81011.1]; CLUP02_15607 [UQC90076.1]; CLUP02_13440 [UQC87919.1]; CLUP02_07628 [UQC82142.1]; CLUP02_04230 [UQC78753.1]; CLUP02_12818 [UQC87314.1]; CLUP02_03134 [UQC77665.1]; CLUP02_01597 [UQC74944.1]; CLUP02_11299 [UQC85800.1]; CLUP02_12671 [UQC87170.1]; CLUP02_18221 [UQC76706.1]; CLUP02_03437 [UQC77964.1]; CLUP02_00439 [UQC73792.1]; CLUP02_06753 [UQC81267.1]; CLUP02_06079 [UQC80596.1]; CLUP02_15744 [UQC90214.1]; CLUP02_09143 [UQC83648.1]; CLUP02_04842 [UQC79363.1]; CLUP02_02319 [UQC75663.1]
GH6 (3): CLUP02_09741 [UQC84245.1]; CLUP02_17435 [UQC75926.1]; CLUP02_13222 [UQC87703.1]
GH7 (6): CLUP02_11717 [UQC86217.1]; CLUP02_00505 [UQC73858.1]; CLUP02_14084 (fragment) [UQC88559.1]; CLUP02_05081 [UQC79601.1]; CLUP02_07010 [UQC81524.1]; CLUP02_16128 [UQC90598.1]
GH7+CBM1 (1): CLUP02_05007 [UQC79527.1]
GH10 (4): CLUP02_15825 [UQC90295.1]; CLUP02_04426 [UQC78947.1]; CLUP02_13004 [UQC87499.1]; CLUP02_01509 [UQC74857.1]
GH10+CBM1 (2): CLUP02_04779 [UQC79300.1]; CLUP02_02535 [UQC77069.1]
GH11 (4): CLUP02_12891 [UQC87387.1]; CLUP02_09326 [UQC83830.1]; CLUP02_00481 [UQC73834.1]; CLUP02_06805 [UQC81319.1]
GH12 (7): CLUP02_02022 [UQC75368.1]; CLUP02_13019 [UQC87514.1]; CLUP02_12788 [UQC87284.1]; CLUP02_14195 [UQC88670.1]; CLUP02_08412 (fragment) [UQC82922.1]; CLUP02_06680 [UQC81194.1]; CLUP02_12114 [UQC86612.1]
GH13 (11): CLUP02_12090 [UQC86588.1]; CLUP02_02054 [UQC75400.1]; CLUP02_05382 [UQC79901.1]; CLUP02_11349 [UQC85850.1]; CLUP02_03002 [UQC77534.1]; CLUP02_09652 (fragment) [UQC84156.1]; CLUP02_02946 [UQC77478.1]; CLUP02_09653 (fragment) [UQC84157.1]; CLUP02_05279 [UQC79799.1]; CLUP02_00415 [UQC73769.1]; CLUP02_01151 [UQC74500.1]
GH13+GH133 (1): CLUP02_11741 [UQC86241.1]
GH13+GT5 (2): CLUP02_16620 [UQC91086.1]; CLUP02_00418 [UQC73771.1]
GH15 (1): CLUP02_05389 [UQC79908.1]
GH15+CBM20 (2): CLUP02_01169 [UQC74518.1]; CLUP02_17356 [UQC75847.1]
GH16 (21): CLUP02_14542 [UQC89014.1]; CLUP02_02734 [UQC77267.1]; CLUP02_09399 [UQC83903.1]; CLUP02_14985 [UQC89454.1]; CLUP02_10136 [UQC84640.1]; CLUP02_10727 [UQC85230.1]; CLUP02_12069 [UQC86567.1]; CLUP02_17904 [UQC76391.1]; CLUP02_03465 [UQC77992.1]; CLUP02_04944 [UQC79464.1]; CLUP02_04141 [UQC78664.1]; CLUP02_00012 [UQC73368.1]; CLUP02_16430 [UQC90898.1]; CLUP02_08178 [UQC82688.1]; CLUP02_05472 [UQC79991.1]; CLUP02_16313 [UQC90783.1]; CLUP02_06625 [UQC81139.1]; CLUP02_09372 [UQC83876.1]; CLUP02_03972 [UQC78495.1]; CLUP02_05333 [UQC79853.1]; CLUP02_07419 [UQC81933.1]
GH17 (6): CLUP02_15181 [UQC89650.1]; CLUP02_02481 [UQC77015.1]; CLUP02_14672 [UQC89144.1]; CLUP02_05942 [UQC80459.1]; CLUP02_07475 [UQC81989.1]; CLUP02_14510 [UQC88983.1]
GH18 (13): CLUP02_11276 [UQC85777.1]; CLUP02_12743 [UQC87240.1]; CLUP02_17837 (fragment) [UQC76324.1]; CLUP02_02660 [UQC77193.1]; CLUP02_00587 [UQC73940.1]; CLUP02_06747 [UQC81261.1]; CLUP02_14034 [UQC88509.1]; CLUP02_01855 [UQC75202.1]; CLUP02_14471 [UQC88944.1]; CLUP02_07426 [UQC81940.1]; CLUP02_08714 [UQC83220.1]; CLUP02_05380 [UQC79899.1]; CLUP02_01657 [UQC75004.1]
GH18+CBM18 (1): CLUP02_14068 [UQC88543.1]
GH18+CBM18+GH18 (1): CLUP02_06411 [UQC80925.1]
GH20 (3): CLUP02_15717 [UQC90187.1]; CLUP02_09733 [UQC84237.1]; CLUP02_05330 [UQC79850.1]
GH27 (2): CLUP02_15879 [UQC90349.1]; CLUP02_07460 (fragment) [UQC81974.1]
GH27+CBM35 (2): CLUP02_14315 [UQC88790.1]; CLUP02_15583 [UQC90052.1]
GH27+GH88 (1): CLUP02_08620 [UQC83127.1]
GH28 (16): CLUP02_02486 [UQC77020.1]; CLUP02_17908 [UQC76395.1]; CLUP02_01688 [UQC75035.1]; CLUP02_08886 [UQC83391.1]; CLUP02_09920 [UQC84423.1]; CLUP02_12706 [UQC87204.1]; CLUP02_06417 [UQC80931.1]; CLUP02_04586 [UQC79107.1]; CLUP02_11191 [UQC85692.1]; CLUP02_13409 (fragment) [UQC87888.1]; CLUP02_09725 [UQC84229.1]; CLUP02_18283 [UQC76768.1]; CLUP02_15900 [UQC90370.1]; CLUP02_13345 [UQC87824.1]; CLUP02_15944 [UQC90414.1]; CLUP02_07384 [UQC81898.1]
GH29 (1): CLUP02_05020 [UQC79540.1]
GH30 (2): CLUP02_09292 [UQC83796.1]; CLUP02_16778 [UQC91244.1]
GH31 (8): CLUP02_14037 [UQC88512.1]; CLUP02_16895 [UQC91361.1]; CLUP02_00268 [UQC73623.1]; CLUP02_12714 [UQC87212.1]; CLUP02_17261 [UQC75753.1]; CLUP02_10173 [UQC84677.1]; CLUP02_12990 [UQC87485.1]; CLUP02_07480 [UQC81994.1]
GH32 (2): CLUP02_06359 [UQC80874.1]; CLUP02_16133 [UQC90603.1]
GH33 (1): CLUP02_01663 [UQC75010.1]
GH35 (7): CLUP02_04066 [UQC78589.1]; CLUP02_02238 [UQC75583.1]; CLUP02_01687 [UQC75034.1]; CLUP02_04367 (fragment) [UQC78888.1]; CLUP02_08503 [UQC83013.1]; CLUP02_04956 [UQC79476.1]; CLUP02_08667 [UQC83173.1]
GH36 (2): CLUP02_11329 [UQC85830.1]; CLUP02_13696 [UQC88173.1]
GH37 (2): CLUP02_10776 [UQC85279.1]; CLUP02_06151 [UQC80667.1]
GH38 (2): CLUP02_09908 [UQC84411.1]; CLUP02_05548 [UQC80066.1]
GH39 (2): CLUP02_12066 [UQC86564.1]; CLUP02_16893 [UQC91359.1]
GH43 (14): CLUP02_02755 [UQC77288.1]; CLUP02_17146 [UQC91610.1]; CLUP02_04499 (fragment) [UQC79020.1]; CLUP02_07540 [UQC82054.1]; CLUP02_16284 [UQC90754.1]; CLUP02_08102 [UQC82612.1]; CLUP02_18352 [UQC76837.1]; CLUP02_10989 [UQC85491.1]; CLUP02_09598 (fragment) [UQC84102.1]; CLUP02_02270 [UQC75614.1]; CLUP02_04500 (fragment) [UQC79021.1]; CLUP02_13013 [UQC87508.1]; CLUP02_14830 [UQC89301.1]; CLUP02_14479 [UQC88952.1]
GH43+CBM35 (3): CLUP02_10172 [UQC84676.1]; CLUP02_14121 [UQC88596.1]; CLUP02_04642 [UQC79163.1]
GH43+CBM6 (2): CLUP02_13040 (fragment) [UQC87535.1]; CLUP02_18220 (fragment) [UQC76705.1]
GH43+CBM91 (16): CLUP02_05153 [UQC79673.1]; CLUP02_17092 [UQC91556.1]; CLUP02_05023 [UQC79543.1]; CLUP02_09424 [UQC83928.1]; CLUP02_06672 [UQC81186.1]; CLUP02_15591 (fragment) [UQC90060.1]; CLUP02_09727 [UQC84231.1]; CLUP02_16689 [UQC91155.1]; CLUP02_04946 (fragment) [UQC79466.1]; CLUP02_02970 [UQC77502.1]; CLUP02_06904 [UQC81418.1]; CLUP02_05109 [UQC79629.1]; CLUP02_07175 [UQC81689.1]; CLUP02_16690 [UQC91156.1]; CLUP02_14385 [UQC88859.1]; CLUP02_14256 [UQC88731.1]
GH43+CBMnc (3): CLUP02_02492 [UQC77026.1]; CLUP02_01707 [UQC75054.1]; CLUP02_16549 (fragment) [UQC91016.1]
GH43+GH43 (1): CLUP02_07043 [UQC81557.1]
GH45 (1): CLUP02_13677 [UQC88154.1]
GH47 (10): CLUP02_09057 [UQC83563.1]; CLUP02_13722 [UQC88199.1]; CLUP02_15603 [UQC90072.1]; CLUP02_10547 [UQC85051.1]; CLUP02_16475 [UQC90943.1]; CLUP02_06761 [UQC81275.1]; CLUP02_06100 [UQC80617.1]; CLUP02_06536 [UQC81050.1]; CLUP02_07067 [UQC81581.1]; CLUP02_13709 [UQC88186.1]
GH51 (5): CLUP02_04737 [UQC79258.1]; CLUP02_07068 [UQC81582.1]; CLUP02_11907 [UQC86406.1]; CLUP02_15911 (fragment) [UQC90381.1]; CLUP02_15912 (fragment) [UQC90382.1]
GH53 (3): CLUP02_12253 [UQC86751.1]; CLUP02_04802 [UQC79323.1]; CLUP02_05177 [UQC79697.1]
GH54+CBM42 (1): CLUP02_11257 [UQC85758.1]
GH55 (5): CLUP02_06464 (fragment) [UQC80978.1]; CLUP02_06463 (fragment) [UQC80977.1]; CLUP02_09308 [UQC83812.1]; CLUP02_10873 [UQC85376.1]; CLUP02_04633 [UQC79154.1]
GH55+CBM50 (1): CLUP02_07597 [UQC82111.1]
GH62 (1): CLUP02_04894 [UQC79414.1]
GH63 (2): CLUP02_04295 (fragment) [UQC78818.1]; CLUP02_07957 [UQC82469.1]
GH64 (1): CLUP02_03464 [UQC77991.1]
GH67 (1): CLUP02_06144 [UQC80660.1]
GH71 (5): CLUP02_07155 [UQC81669.1]; CLUP02_01942 [UQC75288.1]; CLUP02_07154 [UQC81668.1]; CLUP02_15497 (fragment) [UQC89966.1]; CLUP02_02100 [UQC75446.1]
GH71+CBM24+CBM24+CBM24 (1): CLUP02_02968 [UQC77500.1]
GH71+CBM24+CBM24+CBM24+CBM24 (1): CLUP02_15498 (fragment) [UQC89967.1]
GH71+CBM24+CBM24+CBM24+CBM24+GH18 (1): CLUP02_03711 [UQC78235.1]
GH72 (3): CLUP02_01332 [UQC74680.1]; CLUP02_10796 [UQC85299.1]; CLUP02_02184 [UQC75530.1]
GH72+CBM43 (1): CLUP02_09468 [UQC83972.1]
GH74 (2): CLUP02_06870 (fragment) [UQC81384.1]; CLUP02_06869 (fragment) [UQC81383.1]
GH74+CBM1 (1): CLUP02_11285 [UQC85786.1]
GH75 (2): CLUP02_02509 [UQC77043.1]; CLUP02_06754 [UQC81268.1]
GH76 (9): CLUP02_13248 [UQC87729.1]; CLUP02_11155 [UQC85656.1]; CLUP02_09153 [UQC83657.1]; CLUP02_17513 [UQC76003.1]; CLUP02_11705 [UQC86205.1]; CLUP02_15560 [UQC90029.1]; CLUP02_07918 [UQC82430.1]; CLUP02_17138 [UQC91602.1]; CLUP02_15231 [UQC89700.1]
GH78 (15): CLUP02_08345 [UQC82855.1]; CLUP02_06718 [UQC81232.1]; CLUP02_09963 [UQC84466.1]; CLUP02_18057 [UQC76544.1]; CLUP02_02610 [UQC77143.1]; CLUP02_07034 [UQC81548.1]; CLUP02_14524 [UQC88997.1]; CLUP02_14659 [UQC89131.1]; CLUP02_15943 [UQC90413.1]; CLUP02_02052 [UQC75398.1]; CLUP02_11641 [UQC86141.1]; CLUP02_08938 [UQC83443.1]; CLUP02_07364 (fragment) [UQC81878.1]; CLUP02_04626 [UQC79147.1]; CLUP02_07106 [UQC81620.1]
GH79 (4): CLUP02_14411 [UQC88884.1]; CLUP02_13475 [UQC87954.1]; CLUP02_16097 [UQC90567.1]; CLUP02_12984 [UQC87479.1]
GH81 (3): CLUP02_04245 (fragment) [UQC78768.1]; CLUP02_04243 (fragment) [UQC78766.1]; CLUP02_00354 [UQC73708.1]
GH88 (2): CLUP02_14321 [UQC88796.1]; CLUP02_11038 [UQC85540.1]
GH92 (5): CLUP02_01653 [UQC75000.1]; CLUP02_17112 [UQC91576.1]; CLUP02_16383 [UQC90851.1]; CLUP02_17311 [UQC75803.1]; CLUP02_16421 [UQC90889.1]
GH93 (4): CLUP02_17208 [UQC91672.1]; CLUP02_12240 [UQC86738.1]; CLUP02_14089 [UQC88564.1]; CLUP02_01686 [UQC75033.1]
GH95 (2): CLUP02_04491 [UQC79012.1]; CLUP02_17714 [UQC76201.1]
GH105 (5): CLUP02_01950 [UQC75296.1]; CLUP02_14156 [UQC88631.1]; CLUP02_01974 [UQC75320.1]; CLUP02_09363 [UQC83867.1]; CLUP02_07223 [UQC81737.1]
GH106 (2): CLUP02_04290 [UQC78813.1]; CLUP02_04369 (fragment) [UQC78890.1]
GH114 (1): CLUP02_06133 [UQC80649.1]
GH115 (3): CLUP02_09910 [UQC84413.1]; CLUP02_13102 [UQC87585.1]; CLUP02_07425 [UQC81939.1]
GH125 (3): CLUP02_15478 [UQC89947.1]; CLUP02_16384 [UQC90852.1]; CLUP02_13323 [UQC87803.1]
GH127 (2): CLUP02_10889 [UQC85392.1]; CLUP02_04292 [UQC78815.1]
GH128 (4): CLUP02_00592 [UQC73945.1]; CLUP02_00797 [UQC74149.1]; CLUP02_15893 [UQC90363.1]; CLUP02_15390 [UQC89859.1]
GH131 (2): CLUP02_03114 [UQC77645.1]; CLUP02_11565 (fragment) [UQC86065.1]
GH132 (2): CLUP02_06129 [UQC80645.1]; CLUP02_15087 [UQC89556.1]
GH135 (1): CLUP02_07591 [UQC82105.1]
GH142 (1): CLUP02_07302 (fragment) [UQC81816.1]
GH146 (2): CLUP02_14546 (fragment) [UQC89018.1]; CLUP02_14547 (fragment) [UQC89019.1]
GH152 (1): CLUP02_09193 [UQC83697.1]
GH154 (3): CLUP02_11398 [UQC85899.1]; CLUP02_14323 [UQC88798.1]; CLUP02_07875 [UQC82387.1]
GH172 (1): CLUP02_01757 [UQC75104.1]
GHnc (11): CLUP02_16828 [UQC91294.1]; CLUP02_18278 [UQC76763.1]; CLUP02_11098 [UQC85599.1]; CLUP02_16094 [UQC90564.1]; CLUP02_16208 [UQC90678.1]; CLUP02_00831 [UQC74183.1]; CLUP02_15877 [UQC90347.1]; CLUP02_07482 [UQC81996.1]; CLUP02_04368 (fragment) [UQC78889.1]; CLUP02_11840 [UQC86340.1]; CLUP02_13862 [UQC88339.1]
GT1 (20): CLUP02_03157 [UQC77686.1]; CLUP02_14040 (fragment) [UQC88515.1]; CLUP02_18125 [UQC76612.1]; CLUP02_01769 [UQC75116.1]; CLUP02_09004 [UQC83510.1]; CLUP02_15629 [UQC90098.1]; CLUP02_05036 [UQC79556.1]; CLUP02_11461 (fragment) [UQC85962.1]; CLUP02_07017 [UQC81531.1]; CLUP02_12122 [UQC86620.1]; CLUP02_04838 [UQC79359.1]; CLUP02_14039 (fragment) [UQC88514.1]; CLUP02_07028 [UQC81542.1]; CLUP02_00027 (fragment) [UQC73383.1]; CLUP02_00029 (fragment) [UQC73385.1]; CLUP02_13801 [UQC88278.1]; CLUP02_02212 [UQC75558.1]; CLUP02_10417 [UQC84921.1]; CLUP02_16239 [UQC90709.1]; CLUP02_10227 [UQC84731.1]
GT1+GH78 (1): CLUP02_06799 [UQC81313.1]
GT2 (17): CLUP02_15022 [UQC89491.1]; CLUP02_17346 [UQC75837.1]; CLUP02_15360 [UQC89829.1]; CLUP02_10885 [UQC85388.1]; CLUP02_17349 [UQC75840.1]; CLUP02_17992 [UQC76479.1]; CLUP02_14194 [UQC88669.1]; CLUP02_10320 [UQC84824.1]; CLUP02_05946 [UQC80463.1]; CLUP02_11953 [UQC86452.1]; CLUP02_02837 [UQC77369.1]; CLUP02_12447 [UQC86945.1]; CLUP02_06684 [UQC81198.1]; CLUP02_14892 [UQC89363.1]; CLUP02_13506 [UQC87985.1]; CLUP02_02747 [UQC77280.1]; CLUP02_02430 [UQC76964.1]
GT3 (1): CLUP02_07822 [UQC82334.1]
GT4 (5): CLUP02_15756 [UQC90226.1]; CLUP02_01100 [UQC74449.1]; CLUP02_01578 [UQC74925.1]; CLUP02_02131 [UQC75477.1]; CLUP02_16028 [UQC90498.1]
GT8 (6): CLUP02_14103 (fragment) [UQC88578.1]; CLUP02_11068 [UQC85569.1]; CLUP02_16606 [UQC91072.1]; CLUP02_10063 [UQC84566.1]; CLUP02_03595 [UQC78121.1]; CLUP02_18335 [UQC76820.1]
GT15 (5): CLUP02_07997 [UQC82509.1]; CLUP02_18205 [UQC76690.1]; CLUP02_00073 (fragment) [UQC73429.1]; CLUP02_02416 [UQC76950.1]; CLUP02_05669 [UQC80187.1]
GT17 (2): CLUP02_07746 [UQC82259.1]; CLUP02_06150 [UQC80666.1]
GT20 (3): CLUP02_11610 [UQC86110.1]; CLUP02_06976 [UQC81490.1]; CLUP02_06511 (fragment) [UQC81025.1]
GT21 (1): CLUP02_07507 [UQC82021.1]
GT22 (4): CLUP02_05288 [UQC79808.1]; CLUP02_03299 [UQC77828.1]; CLUP02_03010 [UQC77542.1]; CLUP02_18096 [UQC76583.1]
GT24 (1): CLUP02_12634 [UQC87132.1]
GT31 (2): CLUP02_01969 [UQC75315.1]; CLUP02_17565 [UQC76054.1]
GT32 (3): CLUP02_13161 [UQC87643.1]; CLUP02_09245 [UQC83749.1]; CLUP02_11760 [UQC86260.1]
GT33 (1): CLUP02_17726 [UQC76213.1]
GT34 (2): CLUP02_05474 [UQC79993.1]; CLUP02_01118 [UQC74467.1]
GT35 (1): CLUP02_14973 [UQC89442.1]
GT39 (2): CLUP02_14748 [UQC89220.1]; CLUP02_05932 [UQC80449.1]
GT41 (1): CLUP02_10115 [UQC84618.1]
GT48+GH17 (1): CLUP02_12590 [UQC87088.1]
GT50 (1): CLUP02_14289 [UQC88764.1]
GT55 (1): CLUP02_12643 [UQC87142.1]
GT57 (2): CLUP02_05315 [UQC79835.1]; CLUP02_04025 [UQC78548.1]
GT58 (1): CLUP02_18214 [UQC76699.1]
GT59 (1): CLUP02_18258 [UQC76743.1]
GT61 (1): CLUP02_04110 [UQC78633.1]
GT62 (3): CLUP02_05583 [UQC80101.1]; CLUP02_17392 [UQC75883.1]; CLUP02_11102 [UQC85603.1]
GT66 (1): CLUP02_12297 [UQC86795.1]
GT69 (4): CLUP02_17549 [UQC76038.1]; CLUP02_00034 [UQC73390.1]; CLUP02_10183 [UQC84687.1]; CLUP02_05931 [UQC80448.1]
GT71 (3): CLUP02_17097 [UQC91561.1]; CLUP02_10383 [UQC84887.1]; CLUP02_13433 [UQC87912.1]
GT76 (1): CLUP02_00016 [UQC73372.1]
GT90 (6): CLUP02_10581 [UQC85085.1]; CLUP02_13025 [UQC87520.1]; CLUP02_11554 [UQC86055.1]; CLUP02_13978 [UQC88454.1]; CLUP02_12957 [UQC87452.1]; CLUP02_03984 [UQC78507.1]
GTnc (6): CLUP02_09370 [UQC83874.1]; CLUP02_03796 [UQC78319.1]; CLUP02_12099 [UQC86597.1]; CLUP02_04250 (fragment) [UQC78773.1]; CLUP02_02356 [UQC75700.1]; CLUP02_17633 (fragment) [UQC76122.1]
PL1 (12): CLUP02_16724 [UQC91190.1]; CLUP02_02154 [UQC75500.1]; CLUP02_11379 [UQC85880.1]; CLUP02_11675 [UQC86175.1]; CLUP02_09515 (fragment) [UQC84019.1]; CLUP02_09514 (fragment) [UQC84018.1]; CLUP02_02745 [UQC77278.1]; CLUP02_02336 [UQC75680.1]; CLUP02_01671 [UQC75018.1]; CLUP02_11759 [UQC86259.1]; CLUP02_12011 [UQC86510.1]; CLUP02_11471 [UQC85972.1]
PL1+CBM1 (3): CLUP02_17011 [UQC91476.1]; CLUP02_15812 [UQC90282.1]; CLUP02_18233 [UQC76718.1]
PL3 (11): CLUP02_12016 [UQC86515.1]; CLUP02_12983 [UQC87478.1]; CLUP02_04220 (fragment) [UQC78743.1]; CLUP02_18304 [UQC76789.1]; CLUP02_13341 [UQC87820.1]; CLUP02_04952 [UQC79472.1]; CLUP02_07044 [UQC81558.1]; CLUP02_17650 [UQC76139.1]; CLUP02_13260 [UQC87741.1]; CLUP02_12668 [UQC87167.1]; CLUP02_16322 [UQC90792.1]
PL4 (5): CLUP02_09042 [UQC83548.1]; CLUP02_13622 [UQC88100.1]; CLUP02_15228 [UQC89697.1]; CLUP02_16726 [UQC91192.1]; CLUP02_17189 [UQC91653.1]
PL9 (4): CLUP02_13437 [UQC87916.1]; CLUP02_13906 (fragment) [UQC88383.1]; CLUP02_13907 (fragment) [UQC88384.1]; CLUP02_16707 [UQC91173.1]
PL11 (1): CLUP02_01591 [UQC74938.1]
PL20 (1): CLUP02_02750 [UQC77283.1]
PL26 (1): CLUP02_00533 [UQC73886.1]
PL26+GH47 (1): CLUP02_01439 [UQC74787.1]
PL27 (1): CLUP02_12723 [UQC87221.1]
PL42 (2): CLUP02_13097 [UQC87580.1]; CLUP02_09702 [UQC84206.1]
CE1 (5): CLUP02_16220 [UQC90690.1]; CLUP02_15826 [UQC90296.1]; CLUP02_13467 [UQC87946.1]; CLUP02_16590 [UQC91056.1]; CLUP02_04364 [UQC78885.1]
CE1+CBM1 (1): CLUP02_06876 [UQC81390.1]
CE3 (1): CLUP02_06858 (fragment) [UQC81372.1]
CE4 (6): CLUP02_12678 [UQC87176.1]; CLUP02_06812 [UQC81326.1]; CLUP02_12328 [UQC86826.1]; CLUP02_15682 [UQC90151.1]; CLUP02_02663 [UQC77196.1]; CLUP02_12169 [UQC86667.1]
CE4+CBM18+CBM18 (1): CLUP02_02432 [UQC76966.1]
CE4+CBM18+CBM18+GH28 (1): CLUP02_08939 [UQC83444.1]
CE5 (15): CLUP02_11998 [UQC86497.1]; CLUP02_06303 [UQC80818.1]; CLUP02_00617 [UQC73970.1]; CLUP02_12997 [UQC87492.1]; CLUP02_00652 [UQC74005.1]; CLUP02_17317 [UQC75809.1]; CLUP02_16209 [UQC90679.1]; CLUP02_06301 [UQC80816.1]; CLUP02_02010 [UQC75356.1]; CLUP02_04302 [UQC78825.1]; CLUP02_13289 [UQC87770.1]; CLUP02_00189 [UQC73544.1]; CLUP02_04281 [UQC78804.1]; CLUP02_05043 [UQC79563.1]; CLUP02_18121 [UQC76608.1]
CE5+CBM24+CBM24 (1): CLUP02_12985 [UQC87480.1]
CE8 (4): CLUP02_08884 [UQC83389.1]; CLUP02_12874 [UQC87370.1]; CLUP02_11007 [UQC85509.1]; CLUP02_12007 [UQC86506.1]
CE8+PL1 (1): CLUP02_10399 [UQC84903.1]
CE9 (1): CLUP02_00270 [UQC73625.1]
CE12 (6): CLUP02_06450 [UQC80964.1]; CLUP02_00095 [UQC73451.1]; CLUP02_04793 [UQC79314.1]; CLUP02_06795 [UQC81309.1]; CLUP02_04878 [UQC79399.1]; CLUP02_07510 [UQC82024.1]
CE15 (1): CLUP02_14432 [UQC88905.1]
CE16 (5): CLUP02_04908 (fragment) [UQC79428.1]; CLUP02_13223 [UQC87704.1]; CLUP02_17511 [UQC76001.1]; CLUP02_17015 [UQC91480.1]; CLUP02_16920 [UQC91385.1]
CEnc (5): CLUP02_13172 [UQC87654.1]; CLUP02_09072 [UQC83578.1]; CLUP02_13232 [UQC87713.1]; CLUP02_12155 [UQC86653.1]; CLUP02_16173 [UQC90643.1]
CEnc+AA14 (1): CLUP02_06342 [UQC80857.1]
AA1 (16): CLUP02_11192 [UQC85693.1]; CLUP02_09233 [UQC83737.1]; CLUP02_17144 [UQC91608.1]; CLUP02_15763 [UQC90233.1]; CLUP02_10835 [UQC85338.1]; CLUP02_18306 [UQC76791.1]; CLUP02_10366 [UQC84870.1]; CLUP02_15457 [UQC89926.1]; CLUP02_14572 [UQC89044.1]; CLUP02_10901 [UQC85404.1]; CLUP02_01024 [UQC74376.1]; CLUP02_08495 [UQC83005.1]; CLUP02_09490 [UQC83994.1]; CLUP02_11325 [UQC85826.1]; CLUP02_00048 [UQC73404.1]; CLUP02_04951 [UQC79471.1]
AA2 (2): CLUP02_05992 [UQC80509.1]; CLUP02_17849 [UQC76336.1]
AA3 (18): CLUP02_00376 [UQC73730.1]; CLUP02_14657 [UQC89129.1]; CLUP02_04329 [UQC78851.1]; CLUP02_09783 [UQC84287.1]; CLUP02_10398 [UQC84902.1]; CLUP02_09557 (fragment) [UQC84061.1]; CLUP02_17988 [UQC76475.1]; CLUP02_07150 (fragment) [UQC81664.1]; CLUP02_16758 [UQC91224.1]; CLUP02_18297 [UQC76782.1]; CLUP02_18250 [UQC76735.1]; CLUP02_11172 [UQC85673.1]; CLUP02_09558 (fragment) [UQC84062.1]; CLUP02_13276 (fragment) [UQC87757.1]; CLUP02_16107 [UQC90577.1]; CLUP02_02698 [UQC77231.1]; CLUP02_06871 [UQC81385.1]; CLUP02_07152 (fragment) [UQC81666.1]
AA4 (4): CLUP02_03052 [UQC77583.1]; CLUP02_14310 [UQC88785.1]; CLUP02_08720 [UQC83226.1]; CLUP02_00495 [UQC73848.1]
AA5 (2): CLUP02_18243 [UQC76728.1]; CLUP02_15001 [UQC89470.1]
AA6 (1): CLUP02_14355 [UQC88829.1]
AA7 (4): CLUP02_07584 [UQC82098.1]; CLUP02_02971 [UQC77503.1]; CLUP02_13190 [UQC87672.1]; CLUP02_07566 [UQC82080.1]
AA8 (1): CLUP02_00149 [UQC73504.1]
AA8+AA12 (1): CLUP02_17193 (fragment) [UQC91657.1]
AA8+AA3 (2): CLUP02_13036 [UQC87531.1]; CLUP02_09647 [UQC84151.1]
AA8+AA3+CBM1 (1): CLUP02_10990 [UQC85492.1]
AA9 (19): CLUP02_09293 [UQC83797.1]; CLUP02_12765 [UQC87262.1]; CLUP02_17293 [UQC75785.1]; CLUP02_06867 [UQC81381.1]; CLUP02_07489 [UQC82003.1]; CLUP02_15582 [UQC90051.1]; CLUP02_17294 [UQC75786.1]; CLUP02_11571 [UQC86071.1]; CLUP02_15263 [UQC89732.1]; CLUP02_13353 [UQC87832.1]; CLUP02_15727 [UQC90197.1]; CLUP02_14410 [UQC88883.1]; CLUP02_02282 [UQC75626.1]; CLUP02_04685 [UQC79206.1]; CLUP02_10809 [UQC85312.1]; CLUP02_11190 [UQC85691.1]; CLUP02_11001 [UQC85503.1]; CLUP02_06782 [UQC81296.1]; CLUP02_16314 [UQC90784.1]
AA9+CBM1 (5): CLUP02_07184 [UQC81698.1]; CLUP02_11778 [UQC86278.1]; CLUP02_04841 [UQC79362.1]; CLUP02_16898 [UQC91364.1]; CLUP02_16840 [UQC91306.1]
AA11 (4): CLUP02_00712 [UQC74065.1]; CLUP02_12108 [UQC86606.1]; CLUP02_12448 [UQC86946.1]; CLUP02_07928 [UQC82440.1]
AA12 (3): CLUP02_15136 [UQC89605.1]; CLUP02_06925 [UQC81439.1]; CLUP02_16518 [UQC90985.1]
AA13+CBM20 (1): CLUP02_01680 [UQC75027.1]
AA16 (3): CLUP02_16902 [UQC91368.1]; CLUP02_11820 [UQC86320.1]; CLUP02_04753 [UQC79274.1]
CBM1 (3): CLUP02_15939 [UQC90409.1]; CLUP02_12752 [UQC87249.1]; CLUP02_02386 [UQC76920.1]
CBM1+CE16 (1): CLUP02_16039 [UQC90509.1]
CBM1+GH5 (4): CLUP02_02689 [UQC77222.1]; CLUP02_13197 [UQC87678.1]; CLUP02_14387 [UQC88861.1]; CLUP02_12685 [UQC87183.1]
CBM1+GH6 (1): CLUP02_09487 [UQC83991.1]
CBM18+CBM18+CBM18+CBM18 (1): CLUP02_11646 [UQC86146.1]
CBM18+CBM18+CBM18+CE4 (1): CLUP02_12532 [UQC87030.1]
CBM18+CBM18+GH18 (3): CLUP02_17835 (fragment) [UQC76322.1]; CLUP02_05128 [UQC79648.1]; CLUP02_04702 [UQC79223.1]
CBM18+CE4+CBM18 (1): CLUP02_02429 [UQC76963.1]
CBM18+CE4+CBM18+CBM18+CBM18+CBM18+CBM18+CBM18 (1): CLUP02_04147 [UQC78670.1]
CBM18+GH16 (1): CLUP02_02401 [UQC76935.1]
CBM18+GH18 (4): CLUP02_04805 [UQC79326.1]; CLUP02_07595 [UQC82109.1]; CLUP02_02028 [UQC75374.1]; CLUP02_11266 [UQC85767.1]
CBM21 (1): CLUP02_04470 [UQC78991.1]
CBM24+CBM24 (1): CLUP02_06462 [UQC80976.1]
CBM35+GH26 (1): CLUP02_09739 [UQC84243.1]
CBM48+GH13 (1): CLUP02_00717 [UQC74070.1]
CBM50 (9): CLUP02_14876 [UQC89347.1]; CLUP02_01788 [UQC75135.1]; CLUP02_04945 [UQC79465.1]; CLUP02_05057 [UQC79577.1]; CLUP02_01615 [UQC74962.1]; CLUP02_11267 [UQC85768.1]; CLUP02_14388 [UQC88862.1]; CLUP02_04510 [UQC79031.1]; CLUP02_04804 [UQC79325.1]
CBM50+CBM50 (5): CLUP02_09764 [UQC84268.1]; CLUP02_13373 [UQC87852.1]; CLUP02_16647 [UQC91113.1]; CLUP02_02026 [UQC75372.1]; CLUP02_02965 [UQC77497.1]
CBM50+CBM50+CBM50 (2): CLUP02_05127 [UQC79647.1]; CLUP02_04701 [UQC79222.1]
CBM50+CBM50+CBM50+CBM50 (1): CLUP02_04803 [UQC79324.1]
CBM63 (2): CLUP02_06475 [UQC80989.1]; CLUP02_05357 [UQC79876.1]
CBMnc (1): CLUP02_08330 [UQC82840.1]

The entry described above is Colletotrichum lupini IMI 504893.